A KEGG organism pathway
Organism: Cercocebus atys (sooty mangabey) (Eukaryotes > Animals > Mammals > Primates)
Derived from the reference map by orthology, which does not show that the pathway is active here.

[Genes]
* DAG1 (105573695): dystroglycan isoform X1 [K06265]
* TFRC (105575113): transferrin receptor protein 1 [K06503]
* LAMP1 (105584952): lysosomal-associated membrane protein 1/2 [K06528]
* LAMP2 (105598359): lysosomal-associated membrane protein 1/2 [K06528]
* 105589137: CD209 antigen-like protein 2 isoform X1 [K06563]
* NRP2 (105580079): neuropilin 2 [K06819]
* MYH11 (105572211): myosin-11 isoform X1 [K10352]
* MYH9 (105575799): myosin-9 [K10352]
* MYH10 (105581811): myosin-10 isoform X1 [K10352]
* MYH14 (105595453): LOW QUALITY PROTEIN: myosin-14 [K10352]
* PCDH20 (105578251): protocadherin-20 [K16498]
* PCDH7 (105578968): protocadherin-7 isoform X1 [K16498]
* PCDH11X (105594293): protocadherin-11 X-linked isoform X1 [K16498]
* PCDH9 (105594414): protocadherin-9 isoform X1 [K16498]
* PCDH1 (105599936): protocadherin-1 isoform X1 [K16498]

This pathway is Virion - Lassa virus and SFTS virus - Cercocebus atys (sooty mangabey).
KEGG pathway caty03273
Class: Genetic Information Processing > Information processing in viruses
